Carbohydrate-active enzymes of one genome, by CAZy family (locus or protein name [GenBank protein]).
Glycoside Hydrolases (GH) in 49 proteins; GlycosylTransferases (GT) in 45 proteins; Carbohydrate Esterases (CE) in 3 proteins; Carbohydrate-Binding Modules (CBM) in 12 proteins

GH1
  F6444_01770 [QEX03470.1]
  F6444_05420 [QEX04153.1]
GH3
  F6444_09960 (BglX) [QEX04992.1]
  F6444_15030 (NagZ) [QEX05924.1]
GH4
  F6444_14460 [QEX05817.1]
  F6444_22590 (MelA) [QEX07303.1]
GH13
  F6444_02330 [QEX03574.1]
  F6444_13165 (TreY) [QEX05578.1]
  F6444_21730 (TreC) [QEX07145.1]
  F6444_11070 (AmyA) [QEX05191.1]
GH18+CBM5
  F6444_20885 [QEX06992.1]
GH19+CBM73
  F6444_19725 [QEX06774.1]
GH23
  F6444_06325 (IagB) [QEX04322.1]
  F6444_11890 (EmtA) [QEX05344.1]
  F6444_21065 (SltY) [QEX07027.1]
  F6444_07585 (MltF) [QEX04549.1]
  F6444_05100 (MltC) [QEX04091.1]
  F6444_23000 [QEX07379.1]
GH23+CBM50+CBM50
  F6444_19590 (MltD) [QEX06754.1]
GH24
  F6444_16750 [QEX06245.1]
  F6444_06935 [QEX07750.1]
  F6444_02600 (fragment) [QEX03622.1]
  F6444_08730 [QEX04754.1]
GH30
  F6444_21855 (SrfJ) [QEX07170.1]
GH31
  F6444_01910 (YicI) [QEX03493.1]
  F6444_23940 [QEX07545.1]
  F6444_20765 [QEX06968.1]
GH33
  F6444_14790 [QEX05880.1]
GH37
  F6444_02610 (TreF) [QEX03624.1]
  F6444_11905 [QEX07784.1]
GH43
  F6444_20220 [QEX06869.1]
GH73
  F6444_15165 (FlgJ) [QEX05950.1]
  F6444_02335 [QEX03575.1]
GH77
  F6444_03065 (MalQ) [QEX03710.1]
GH102
  F6444_05740 (MltA) [QEX04213.1]
GH103
  F6444_06555 (MltB) [QEX04367.1]
GH105
  F6444_11325 [QEX05237.1]
GH108
  F6444_20895 [QEX06994.1]
GH127
  F6444_02255 [QEX03559.1]
GH186
  F6444_15325 (MdoG) [QEX05981.1]
  F6444_12840 [QEX05518.1]
GHnc
  F6444_01670 [QEX03451.1]
  F6444_01125 [QEX03333.1]
  F6444_15080 (YceG) [QEX05934.1]
GT1
  F6444_06875 [QEX04421.1]
GT2
  F6444_15320 (MdoH) [QEX05980.1]
  F6444_10260 (WcaA) [QEX05048.1]
  F6444_02125 [QEX03533.1]
  F6444_08875 [QEX04783.1]
  F6444_18005 [QEX06471.1]
  F6444_17985 [QEX06468.1]
  F6444_10280 (WcaE) [QEX05052.1]
  F6444_23075 [QEX07394.1]
  F6444_09375 (ArnC) [QEX04880.1]
GT4
  F6444_02065 (WaaB) [QEX03521.1]
  F6444_02045 [QEX03519.1]
  F6444_10335 (WcaL) [QEX05063.1]
  F6444_10305 (WcaI) [QEX05057.1]
  F6444_10360 [QEX05068.1]
  F6444_10365 [QEX05069.1]
  F6444_02090 [QEX03526.1]
  F6444_10270 (WcaC) [QEX05050.1]
GT5
  F6444_02960 (GlgA) [QEX03690.1]
GT8
  F6444_02075 (RfaJ) [QEX03523.1]
  F6444_02070 (WaaO) [QEX03522.1]
GT9
  F6444_02040 (RfaQ) [QEX03518.1]
  F6444_02105 (RfaF) [QEX03529.1]
  F6444_02100 (RfaC) [QEX03528.1]
GT19
  F6444_19745 (LpxB) [QEX06778.1]
GT20
  F6444_11240 (OtsA) [QEX05221.1]
GT26
  F6444_24385 (RffM) [QEX07620.1]
GT28
  F6444_20330 (MurG) [QEX06889.1]
GT30
  F6444_02035 [QEX03517.1]
GT35
  F6444_03060 (MalP) [QEX03709.1]
  F6444_02965 [QEX03691.1]
GT51
  F6444_03165 (MrcA) [QEX03730.1]
  F6444_04005 (MtgA) [QEX03888.1]
  F6444_07765 (PbpC) [QEX04585.1]
  F6444_19940 (MrcB) [QEX06815.1]
GT56
  F6444_24395 [QEX07622.1]
GT73
  F6444_02085 (WaaZ) [QEX03525.1]
GT83
  F6444_09360 (ArnT) [QEX04877.1]
GT119
  F6444_20335 (FtsW) [QEX06890.1]
  F6444_17585 (MrdB) [QEX06393.1]
GT120
  F6444_24390 (WzyE) [QEX07621.1]
GT121
  F6444_02095 (RfaL) [QEX03527.1]
GT122
  F6444_10350 [QEX05066.1]
GTnc
  F6444_10355 [QEX05067.1]
  F6444_23310 [QEX07434.1]
CE8
  F6444_16710 [QEX06238.1]
CE9
  F6444_17365 (NagA) [QEX06357.1]
CE11
  F6444_20300 (LpxC) [QEX06883.1]
CBM34+GH13
  F6444_18815 (MalZ) [QEX06623.1]
CBM48+GH13
  F6444_02945 (GlgB) [QEX03687.1]
  F6444_13160 (TreZ) [QEX05577.1]
  F6444_02950 (GlgX) [QEX03688.1]
  F6444_13170 (GlgX) [QEX05579.1]
CBM50
  F6444_06765 (LysM) [QEX04400.1]
  F6444_05490 [QEX04167.1]
  F6444_11440 (MepM) [QEX05258.1]
  F6444_06065 (NlpD) [QEX04275.1]

Name of this entry: Salmonella enterica CFSAN096147.